Organism: Actinidia chinensis
Source: MapMan bin assignment (PLAZA 5.0)

Factor (1):
Actinidia35521

Factor (1):
Actinidia35501

Factor (2):
Actinidia13350, Actinidia14251

Factor (1):
Actinidia16426

Factor (1):
Actinidia34523

MapMan bin: RNA biosynthesis > RNA polymerase II-dependent transcription > RNA polymerase-II assembly and nuclear import
Identifier: 15.3.1
Parent bin: RNA biosynthesis > RNA polymerase II-dependent transcription
Child terms with annotated genes: RNA biosynthesis > RNA polymerase II-dependent transcription > RNA polymerase-II assembly and nuclear import > assembly factor (RPAP3) (1); RNA biosynthesis > RNA polymerase II-dependent transcription > RNA polymerase-II assembly and nuclear import > nuclear import factor (RIMA) (1); RNA biosynthesis > RNA polymerase II-dependent transcription > RNA polymerase-II assembly and nuclear import > nuclear import factor (GPN1/QQT2) (2); RNA biosynthesis > RNA polymerase II-dependent transcription > RNA polymerase-II assembly and nuclear import > nuclear import factor (GPN2/QQT1) (1); RNA biosynthesis > RNA polymerase II-dependent transcription > RNA polymerase-II assembly and nuclear import > nuclear import factor (GPN3) (1)
